Lipid metabolism > sphingolipid metabolism > serine C-palmitoyltransferase complex
Ostreococcus lucimarinus, MapMan bin assignment (Mercator4 X4, Ensembl Plants 39)

Identifier: 5.4.1
Parent bin: Lipid metabolism > sphingolipid metabolism
Child terms with annotated genes: Lipid metabolism > sphingolipid metabolism > serine C-palmitoyltransferase complex > catalytic subunit 1 (1); Lipid metabolism > sphingolipid metabolism > serine C-palmitoyltransferase complex > catalytic subunit 2 (1)

Lipid metabolism > sphingolipid metabolism > serine C-palmitoyltransferase complex > catalytic subunit 1 (1):
OSTLU_40179

Lipid metabolism > sphingolipid metabolism > serine C-palmitoyltransferase complex > catalytic subunit 2 (1):
OSTLU_40144
